Urea cycle in Escherichia coli ERR2221227
Subsystem of AGORA2 Escherichia coli ERR2221227, a genome-scale metabolic model of Escherichia coli ERR2221227, version 2.01. It holds 7 reactions and 8 genes.

1. N-acetylglutamate synthase (ACGS), EC 2.3.1.1
   Acetyl-CoA + L-glutamate => N-acetyl-L-glutamate(2-) + CoA + H+  (cytosol)
   Genes: ERR2221227.contigs.RAST.CDS.3600

2. Acetylornithine deacetylase, reversible (ACODAr), EC 3.5.1.14, 3.5.1.16
   N(2)-acetyl-L-ornithine + H2O <=> Acetate + Ornithine  (cytosol)
   Genes: ERR2221227.contigs.RAST.CDS.1403

3. ornithine carbamoyltransferase (OCBT), EC 2.1.3.3
   Carbamoyl phosphate + Ornithine <=> L-citrulline + H+ + phosphate  (cytosol)
   Genes: ERR2221227.contigs.RAST.CDS.1997 or ERR2221227.contigs.RAST.CDS.2002

4. Ornithine Decarboxylase (ORNDC), EC 4.1.1.17
   H+ + Ornithine => CO2 + Putrescine  (cytosol)
   Genes: ERR2221227.contigs.RAST.CDS.3462 or ERR2221227.contigs.RAST.CDS.2651

5. Spermidine Synthase (SPMS), EC 2.5.1.16
   S-Adenosylmethioninamine + Putrescine => 5-Methylthioadenosine + H+ + Spermidine  (cytosol)
   Genes: ERR2221227.contigs.RAST.CDS.3005

6. N-acetyl-g-glutamyl-phosphate reductase (AGPR), EC 1.2.1.38
   2-acetamido-5-oxopentanoate + NADP+ + phosphate <=> N-acetyl-L-gamma-glutamyl phosphate(3-) + H+ + NADPH  (cytosol)
   Genes: ERR2221227.contigs.RAST.CDS.1404

7. L-Glutamate 5-Semialdehyde Dehydratase (Spontaneous) (G5SADs)
   L-Glutamate 5-semialdehyde => 1-Pyrroline-5-carboxylate + H2O + H+  (cytosol)

Genes: ERR2221227.contigs.RAST.CDS.3600, ERR2221227.contigs.RAST.CDS.1403, ERR2221227.contigs.RAST.CDS.1404, ERR2221227.contigs.RAST.CDS.1997, ERR2221227.contigs.RAST.CDS.2002, ERR2221227.contigs.RAST.CDS.3462, ERR2221227.contigs.RAST.CDS.2651, ERR2221227.contigs.RAST.CDS.3005